# Ethylbenzene degradation - Aquincola tertiaricarbonis
KEGG pathway ater00642
Organism: Aquincola tertiaricarbonis (Prokaryotes > Bacteria > Betaproteobacteria > Aquincola)
Genes are placed on KEGG's reference pathway by orthology. The organism may not use every step.
Class: Metabolism > Xenobiotics biodegradation and metabolism

Reactions
* Ethylbenzene => Styrene. Ethylbenzene <=> Styrene + 2 H+ (R05424, EC 1.14.12.12). Catalysed by naphthalene 1,2-dioxygenase ferredoxin component: MW290_00165.
* Ethylbenzene => (S)-1-Phenylethanol. Ethylbenzene + Oxygen + NADH + H+ <=> (S)-1-Phenylethanol + NAD+ + H2O (R05425, EC 1.14.12.12). Catalysed by naphthalene 1,2-dioxygenase ferredoxin component: MW290_00165.
* Acetophenone => 2-Hydroxyacetophenone. 2 Acetophenone + Oxygen <=> 2 2-Hydroxyacetophenone (R05427, EC 1.14.12.12). Catalysed by naphthalene 1,2-dioxygenase ferredoxin component: MW290_00165.
* Benzoylacetyl-CoA => Acetyl-CoA + Benzoyl-CoA. Benzoylacetyl-CoA + CoA <=> Benzoyl-CoA + Acetyl-CoA (R05506, EC 2.3.1.16). Catalysed by acetyl-CoA acyltransferase: MW290_19860, MW290_29310, MW290_31865.
* (S)-1-Phenylethanol => Acetophenone. (S)-1-Phenylethanol + Oxygen + NADH + H+ <=> Acetophenone + NAD+ + 2 H2O (R05426, EC 1.14.12.12). Catalysed by naphthalene 1,2-dioxygenase ferredoxin component: MW290_00165.
